Glycogen biosynthesis in Vibrio cincinnatiensis DSM 19608

Class: Glycan biosynthesis. Proteins placed by automatic annotation (unreviewed entries).

Member: glucose-1-phosphate adenylyltransferase (EC 2.7.7.27). Genes: glgC (SAMN02745782_00190, A0A1T4KG33), glgC (SAMN02745782_00235, A0A1T4KIZ7), glgC (SAMN02745782_02959, A0A1T4S273)
  alpha-D-glucose 1-phosphate + ATP + H(+) = ADP-alpha-D-glucose + diphosphate [RHEA:12120]
Member: starch synthase (EC 2.4.1.21). Genes: glgA (SAMN02745782_00191, A0A1T4KG18)
  [(1->4)-alpha-D-glucosyl](n) + ADP-alpha-D-glucose = [(1->4)-alpha-D-glucosyl](n+1) + ADP + H(+) [RHEA:18189]
Other members. Genes: glgB (SAMN02745782_01393, A0A1T4NNK0)
